L-threonine biosynthesis in Arabis alpina

Class: Amino-acid biosynthesis. Proteins placed by automatic annotation (unreviewed entries).

Sub-pathway: L-threonine from L-aspartate
Step 1 of 5: aspartate kinase (EC 2.7.2.4). Genes: AALP_Aa8g131200 (A0A087G6R2)
  L-aspartate + ATP = 4-phospho-L-aspartate + ADP [RHEA:23776]
Step 2 of 5: aspartate-semialdehyde dehydrogenase (EC 1.2.1.11). Genes: AALP_Aa1g168100 (A0A087HNP9)
  L-aspartate 4-semialdehyde + phosphate + NADP(+) = 4-phospho-L-aspartate + NADPH + H(+) [RHEA:24284]
Step 3 of 5: homoserine dehydrogenase (EC 1.1.1.3). Genes: AALP_Aa8g232000 (A0A087G8W6)
  L-homoserine + NADP(+) = L-aspartate 4-semialdehyde + NADPH + H(+) [RHEA:15761]
Step 4 of 5: homoserine kinase (EC 2.7.1.39). Genes: AALP_Aa3g332500 (A0A087HDB3)
  L-homoserine + ATP = O-phospho-L-homoserine + ADP + H(+) [RHEA:13985]
Step 5 of 5: threonine synthase (EC 4.2.3.1). Genes: AALP_Aa7g147700 (A0A087GI42), AALP_Aa3g357200 (A0A087HDU8), AALP_Aa2g162000 (A0A087HHV2)
  O-phospho-L-homoserine + H2O = L-threonine + phosphate [RHEA:10840]
